phosphatidylserine and phosphatidylethanolamine biosynthesis I

Organism: Zea mays Oh43
Source: MaizeGDB_E2P2_Oh43 E2P2 pathway table (computationally predicted pathway/genome database)

Reaction steps:
1. a CDP-diacylglycerol + L-serine => CMP + a phosphatidylserine + H+ (EC 2.7.8.8; PHOSPHASERSYN-RXN)
   enzyme: CDP-diacylglycerol--serine O-phosphatidyltransferase, encoded by Zm00039ab049950, Zm00039ab049960, Zm00039ab104270, Zm00039ab127000, Zm00039ab157020, Zm00039ab259570, Zm00039ab301130, Zm00039ab341830, Zm00039ab350440, Zm00039ab376510
2. a phosphatidylserine + H+ => a phosphatidylethanolamine + CO2 (EC 4.1.1.65; PHOSPHASERDECARB-RXN)
   enzyme: phosphatidylserine decarboxylase, encoded by Zm00039ab370610, Zm00039ab370620

Genes (12): Zm00039ab049950, Zm00039ab049960, Zm00039ab104270, Zm00039ab127000, Zm00039ab157020, Zm00039ab259570, Zm00039ab301130, Zm00039ab341830, Zm00039ab350440, Zm00039ab376510, Zm00039ab370610, Zm00039ab370620

Identifier: PWY-5669
Pathway class: Phosphatidylethanolamine Biosynthesis; Phosphatidylserine Biosynthesis
Linked pathways: glycerone phosphate -> glycolysis I (from glucose 6-phosphate); a CDP-diacylglycerol -> CDP-diacylglycerol biosynthesis I
Evidence in the reference record: experimental

Summary (from the reference record of this pathway):
Phospholipids are the major structural components of biological membranes in plants, animals, and yeasts. In plants, phospholipids predominate extra-chloroplast membranes including the plasma membrane, mitochondria membrane, endoplasmic reticulum, and microsomal membrane, with phosphatidylcholine and phosphatidylethanolamine being the major constituents. Phospholipids are mostly synthesized in the endoplasmic reticulum membrane. Once synthesized, they are transported to other phospholipid containing membranes. There are at least three different pathways contribute to phosphatidylethanolamine biosynthesis, the decarboxylation pathway (depicted here), the phosphoethanolamine transfer pathway (phosphatidylethanolamine biosynthesis II), and the base (head group) exchange reaction (an L-1-phosphatidylethanolamine + L-serine → a 3-O-sn-phosphatidyl-L-serine + ethanolamine). The phosphoethanolamine transfer pathway (phosphatidylethanolamine biosynthesis II) is believed to be the major pathway in phosphatidylserine biosynthesis.
